Organism: Zea mays CML228
Source: MaizeGDB_E2P2_CML228 E2P2 pathway table (computationally predicted pathway/genome database)

Reaction steps:
1. ethanol + NAD+ <=> acetaldehyde + NADH + H+ (EC 1.1.1.1)
   enzyme: alcohol dehydrogenase, encoded by Zm00022ab006930, Zm00022ab006950, Zm00022ab027690, Zm00022ab027700, Zm00022ab056990, Zm00022ab170090, Zm00022ab187630, Zm00022ab263000, Zm00022ab287140, Zm00022ab448030

Genes (10): Zm00022ab006930, Zm00022ab006950, Zm00022ab027690, Zm00022ab027700, Zm00022ab056990, Zm00022ab170090, Zm00022ab187630, Zm00022ab263000, Zm00022ab287140, Zm00022ab448030

This is the pathway acetaldehyde biosynthesis I

Identifier: PWY-6333
Synonyms: anoxic acetaldehyde biosynthesis; flooding related acetaldehyde biosynthesis
Pathway class: Acetaldehyde Biosynthesis
Linked pathways: pyruvate -> glycolysis I (from glucose 6-phosphate)
Evidence in the reference record: experimental
References: PMID 12857811

Summary (from the reference record of this pathway):
Acetaldehyde is one of the products that are released by plants into the atmosphere. This compound is reactive and of immense interest to atmospheric chemists, who are not able to account for large amounts of biogenic acetaldehyde [PMID 19538397]. This pathway describes the biosynthesis of acetaldehyde under flooding conditions. Under these conditions acetaldehyde is primarily emmited from the roots. One source of acetaldehyde is ethanol, which is produced under anoxic conditions. The ethanol is reduced to acetaldehyde by alcohol dehydrogenase enzymes. Another source for acetaldehyde is pyruvate. The roots use glycosis as the main source of ATP under flooding, resulting in pyruvate formation. The pyruvate is decarboxylated by the pyruvate decarboxylase (PDC) to form acetaldehyde. Pyruvic decarboxylase (PDC) is essential for the survival of plants under anaerobic conditions [PMID 8806407]. Sequence comparison of cis-regulating signals of acetaldehyde dehydrogenase (adh) from different species such as Nicotiana tabacum, Pisum sativum and Zea mays showed that a short stretch of the promoter region may be involved in the anaerobic regulation of plant adh genes [PMID 3309331].
